Organism: Patagioenas fasciata monilis. Proteins placed by automatic annotation (unreviewed entries).

Sub-pathway: AMP from 3',5'-cyclic AMP
Step 1 of 1: 3',5'-cyclic-AMP phosphodiesterase (EC 3.1.4.53). Genes: PDE4B (AV530_007394, A0A1V4JXN6), AV530_006824 (A0A1V4KQJ8), PDE4D (AV530_015472, A0A1V4KRN8), PDE8B (AV530_008678, A0A1V4L277)
  3',5'-cyclic AMP + H2O = AMP + H(+) [RHEA:25277]

Not placed at a step:
Other members. Genes: PDE8A (AV530_019644, A0A1V4JE74)

Pathway: 3',5'-cyclic AMP degradation (purine metabolism) in Patagioenas fasciata monilis.
